N-acetylmuramate degradation in Thermophilibacter immobilis

Class: Amino-sugar metabolism. Proteins placed by automatic annotation (unreviewed entries).

Member: N-acetylmuramic acid 6-phosphate etherase (EC 4.2.1.126). Genes: murQ (INP52_00415, A0A7S7M8J0)
  N-acetyl-D-muramate 6-phosphate + H2O = N-acetyl-D-glucosamine 6-phosphate + (R)-lactate [RHEA:26410]
